MapMan bin: Protein biosynthesis > organelle machinery > mitochondrial ribosome > large ribosomal subunit proteome > component mtRPL27
Species: Salvia bowleyana
Database: MapMan bin assignment (PLAZA 5.0)
Identifier: 17.7.1.1.24
Parent bin: Protein biosynthesis > organelle machinery > mitochondrial ribosome > large ribosomal subunit proteome

Genes assigned to this bin (2):
- SalBow6G0262
- SalBow6G3487
